Organism: Arthrobacter livingstonensis. Proteins placed by automatic annotation (unreviewed entries).

Sub-pathway: D-glyceraldehyde 3-phosphate and acetaldehyde from 2-deoxy-alpha-D-ribose 1-phosphate
Step 2 of 2: deoxyribose-phosphate aldolase (EC 4.1.2.4). Genes: deoC (CVV68_04710, A0A2V5LMW3), deoC (CVV68_16545, A0A2V5LUZ9)
  2-deoxy-D-ribose 5-phosphate = D-glyceraldehyde 3-phosphate + acetaldehyde [RHEA:12821]

Pathway: 2-deoxy-D-ribose 1-phosphate degradation (carbohydrate degradation) in Arthrobacter livingstonensis.
